# Amino acid metabolism > degradation > aromatic amino acid > tyrosine > homogentisate dioxygenase

Organism: Musa acuminata
Source: MapMan bin assignment (PLAZA 5.0)

Genes assigned to this bin (1):
- Ma10_g02490

Identifier: 4.2.8.4.2
Parent bin: Amino acid metabolism > degradation > aromatic amino acid > tyrosine
